Photosystem I in Salinispira pacifica L21-RPul-D2

Genome GCF_000507245.1 (Spirochaetota); 2 of 17 orthologous groups present.

- Ycf3, Photosystem I assembly protein Ycf3, contains TPR repeats (COG5713): L21SP2_RS07020 (WP_024267806.1, 1063 aa)
- Ycf37, Photosystem I assembly protein Ycf37, contains TPR repeats (COG5714): L21SP2_RS07755 (WP_024267951.1, 247 aa)
Not found in this genome: PsaA (COG5701), PsaB (COG5702), PsaC (COG5703), PsaD (COG5704), PsaE (COG5705), PsaF (COG5706), PsaI (COG5707), PsaJ (COG5708), PsaK (COG5709), PsaL (COG5710), PsaM (COG5711), Ycf4 (COG5712), Ycf33 (COG5715), LHCA5 (COG5743), PsaX (COG5745)
